MapMan bin: Carbohydrate metabolism > starch metabolism > degradation > hydrolysis and phosphorolysis > amylase activities > beta amylase
Species: Zoysia japonica ssp. nagirizaki
Database: MapMan bin assignment (PLAZA 5.0)
Identifier: 3.2.3.3.1.2
Parent bin: Carbohydrate metabolism > starch metabolism > degradation > hydrolysis and phosphorolysis > amylase activities

Genes assigned to this bin (6):
- Zjn_sc00001.1.g07680.1.sm.mkhc
- Zjn_sc00017.1.g07640.1.am.mk
- Zjn_sc00020.1.g05760.1.am.mk
- Zjn_sc00053.1.g02790.1.sm.mkhc
- Zjn_sc00059.1.g00550.1.sm.mkhc
- Zjn_sc00642.1.g00010.1.am.mk
